# Protein modification > phosphorylation > protein serine/threonine phosphatase superfamily > PPP Fe-Zn-dependent phosphatase families > PP4-class phosphatase complex

Organism: Trochodendron aralioides
Source: MapMan bin assignment (PLAZA 5.0)

Protein modification > phosphorylation > protein serine/threonine phosphatase superfamily > PPP Fe-Zn-dependent phosphatase families > PP4-class phosphatase complex > catalytic component PP4c (1):
TAR629G0937

Protein modification > phosphorylation > protein serine/threonine phosphatase superfamily > PPP Fe-Zn-dependent phosphatase families > PP4-class phosphatase complex > regulatory component PP4R2L (1):
- TAR365G0740

Protein modification > phosphorylation > protein serine/threonine phosphatase superfamily > PPP Fe-Zn-dependent phosphatase families > PP4-class phosphatase complex > regulatory component PP4R3 (2):
- TAR633G1104
- TAR362G0531

Identifier: 18.4.25.1.3
Parent bin: Protein modification > phosphorylation > protein serine/threonine phosphatase superfamily > PPP Fe-Zn-dependent phosphatase families
Child terms with annotated genes: Protein modification > phosphorylation > protein serine/threonine phosphatase superfamily > PPP Fe-Zn-dependent phosphatase families > PP4-class phosphatase complex > catalytic component PP4c (1); Protein modification > phosphorylation > protein serine/threonine phosphatase superfamily > PPP Fe-Zn-dependent phosphatase families > PP4-class phosphatase complex > regulatory component PP4R2L (1); Protein modification > phosphorylation > protein serine/threonine phosphatase superfamily > PPP Fe-Zn-dependent phosphatase families > PP4-class phosphatase complex > regulatory component PP4R3 (2)
